Organism: Halomonas salipaludis. Proteins placed by automatic annotation (unreviewed entries).

Sub-pathway: 2-oxobutanoate from L-threonine
Step 1 of 1: threonine ammonia-lyase (EC 4.3.1.19). Genes: ilvA (CK498_09165, A0A2A2EY47)
  L-threonine = 2-oxobutanoate + NH4(+) [RHEA:22108]

Sub-pathway: L-isoleucine from 2-oxobutanoate
Step 1 of 4: acetolactate synthase (EC 2.2.1.6). Genes: CK498_22515 (A0A2A2EPA0), CK498_22510 (A0A2A2EPW6)
  2 pyruvate + H(+) = (2S)-2-acetolactate + CO2 [RHEA:25249]
Step 2 of 4: ketol-acid reductoisomerase (NADP(+)) (EC 1.1.1.86); ketol-acid reductoisomerase [NAD(P)(+)] (EC 1.1.1.383). Genes: ilvC (CK498_22500, A0A2A2EMG8)
  (2R)-2,3-dihydroxy-3-methylbutanoate + NADP(+) = (2S)-2-acetolactate + NADPH + H(+) [RHEA:22068]
  (2R,3R)-2,3-dihydroxy-3-methylpentanoate + NADP(+) = (S)-2-ethyl-2-hydroxy-3-oxobutanoate + NADPH + H(+) [RHEA:13493]
Step 3 of 4: dihydroxy-acid dehydratase (EC 4.2.1.9). Genes: ilvD (CK498_11885, A0A2A2EWE5), ilvD (CK498_06300, A0A2A2F193)
  (2R,3R)-2,3-dihydroxy-3-methylpentanoate = (S)-3-methyl-2-oxopentanoate + H2O [RHEA:27694]
  (2R)-2,3-dihydroxy-3-methylbutanoate = 3-methyl-2-oxobutanoate + H2O [RHEA:24809]
Step 4 of 4: branched-chain-amino-acid transaminase (EC 2.6.1.42). Genes: CK498_18380 (A0A2A2ERW5)
  L-valine + 2-oxoglutarate = 3-methyl-2-oxobutanoate + L-glutamate [RHEA:24813]
  L-isoleucine + 2-oxoglutarate = (S)-3-methyl-2-oxopentanoate + L-glutamate [RHEA:24801]
  L-leucine + 2-oxoglutarate = 4-methyl-2-oxopentanoate + L-glutamate [RHEA:18321]

Pathway: L-isoleucine biosynthesis (amino-acid biosynthesis) in Halomonas salipaludis.
